A KEGG organism pathway
Organism: Actinoalloteichus sp. GBA129-24 (Prokaryotes > Bacteria > Actinomycetota > Actinoalloteichus)
Genes are placed on KEGG's reference pathway by orthology. The organism may not use every step.

[Reaction sequence 1 (genes listed for only part of it)]
1. L-Leucine <=> 4-Methyl-2-oxopentanoate. L-Leucine + 2-Oxoglutarate <=> 4-Methyl-2-oxopentanoate + L-Glutamate (R01090, EC 2.6.1.42). Catalysed by branched-chain amino acid aminotransferase: UA75_16645, UA75_25620.
2. 4-Methyl-2-oxopentanoate + Enzyme N6-(lipoyl)lysine => [Dihydrolipoyllysine-residue (2-methylpropanoyl)transferase] S-(3-methylbutanoyl)dihydrolipoyllysine. 4-Methyl-2-oxopentanoate + Thiamin diphosphate <=> 3-Methyl-1-hydroxybutyl-ThPP + CO2 (R07601, EC 1.2.4.4). Catalysed by 2-oxoisovalerate dehydrogenase E1 component subunit alpha: UA75_30450; 2-oxoisovalerate dehydrogenase E1 component subunit beta: UA75_30455; 2-oxoisovalerate dehydrogenase E1 component: UA75_21855. Then: 3-Methyl-1-hydroxybutyl-ThPP + Enzyme N6-(lipoyl)lysine <=> [Dihydrolipoyllysine-residue (2-methylpropanoyl)transferase] S-(3-methylbutanoyl)dihydrolipoyllysine + Thiamin diphosphate (R07602, EC 1.2.4.4). Catalysed by 2-oxoisovalerate dehydrogenase E1 component subunit alpha: UA75_30450; 2-oxoisovalerate dehydrogenase E1 component subunit beta: UA75_30455; 2-oxoisovalerate dehydrogenase E1 component: UA75_21855.
3. [Dihydrolipoyllysine-residue (2-methylpropanoyl)transferase] S-(3-methylbutanoyl)dihydrolipoyllysine => 3-Methylbutanoyl-CoA + Enzyme N6-(dihydrolipoyl)lysine. 3-Methylbutanoyl-CoA + Enzyme N6-(dihydrolipoyl)lysine <=> CoA + [Dihydrolipoyllysine-residue (2-methylpropanoyl)transferase] S-(3-methylbutanoyl)dihydrolipoyllysine (R04097, EC 2.3.1.168). Catalysed by 2-oxoisovalerate dehydrogenase E2 component (dihydrolipoyl transacylase): UA75_30460.
4. Enzyme N6-(dihydrolipoyl)lysine => Enzyme N6-(lipoyl)lysine. Enzyme N6-(dihydrolipoyl)lysine + NAD+ <=> Enzyme N6-(lipoyl)lysine + NADH + H+ (R07618, EC 1.8.1.4). Catalysed by dihydrolipoyl dehydrogenase: UA75_06125, UA75_25645.
5. From the product of step 3: 3-Methylbutanoyl-CoA => 3-Methylcrotonyl-CoA. 3-Methylbutanoyl-CoA + FAD <=> 3-Methylcrotonyl-CoA + FADH2 (R04095, EC 1.3.8.7). Catalysed by acyl-CoA dehydrogenase: UA75_13565.
6. 3-Methylcrotonyl-CoA => 3-Methylglutaconyl-CoA. ATP + 3-Methylcrotonyl-CoA + HCO3- <=> ADP + Orthophosphate + 3-Methylglutaconyl-CoA (R04138, EC 6.4.1.4). Catalysed by 3-methylcrotonyl-CoA carboxylase alpha subunit: UA75_26750; 3-methylcrotonyl-CoA carboxylase beta subunit: UA75_26755.
7. 3-Methylglutaconyl-CoA <=> (S)-3-Hydroxy-3-methylglutaryl-CoA. Reaction R02085. No gene is listed for this step.
8. (S)-3-Hydroxy-3-methylglutaryl-CoA => Acetoacetate. (S)-3-Hydroxy-3-methylglutaryl-CoA <=> Acetyl-CoA + Acetoacetate (R01360, EC 4.1.3.4). Catalysed by hydroxymethylglutaryl-CoA lyase: UA75_27435.

[Reaction sequence 2]
1. Propanoyl-CoA => (S)-Methylmalonyl-CoA. ATP + Propanoyl-CoA + HCO3- <=> ADP + Orthophosphate + (S)-Methylmalonyl-CoA (R01859, EC 6.4.1.3). Catalysed by acetyl-CoA/propionyl-CoA/long-chain acyl-CoA carboxylase, biotin carboxylase, biotin carboxyl carrier protein: UA75_27530; propionyl-CoA/long-chain acyl-CoA carboxylase carboxyl transferase subunit: UA75_27455; acyl-CoA carboxylase epsilon subunit: UA75_27460.
2. (S)-Methylmalonyl-CoA <=> (R)-Methylmalonyl-CoA. (R)-Methylmalonyl-CoA <=> (S)-Methylmalonyl-CoA (R02765, EC 5.1.99.1). Catalysed by methylmalonyl-CoA/ethylmalonyl-CoA epimerase: UA75_07180.
3. (R)-Methylmalonyl-CoA <=> Succinyl-CoA (R00833, EC 5.4.99.2). Catalysed by methylmalonyl-CoA mutase, N-terminal domain: UA75_27795.

[Further reactions]
  3-Methyl-2-oxobutanoic acid + Thiamin diphosphate => 2-Methyl-1-hydroxypropyl-ThPP. 3-Methyl-2-oxobutanoic acid + Thiamin diphosphate <=> 2-Methyl-1-hydroxypropyl-ThPP + CO2 (R07599, EC 1.2.4.4). Catalysed by 2-oxoisovalerate dehydrogenase E1 component subunit alpha: UA75_30450; 2-oxoisovalerate dehydrogenase E1 component subunit beta: UA75_30455; 2-oxoisovalerate dehydrogenase E1 component: UA75_21855.
  2-Methyl-1-hydroxypropyl-ThPP + Enzyme N6-(lipoyl)lysine <=> [Dihydrolipoyllysine-residue (2-methylpropanoyl)transferase] S-(2-methylpropanoyl)dihydrolipoyllysine + Thiamin diphosphate (R07600, EC 1.2.4.4). Catalysed by 2-oxoisovalerate dehydrogenase E1 component subunit alpha: UA75_30450; 2-oxoisovalerate dehydrogenase E1 component subunit beta: UA75_30455; 2-oxoisovalerate dehydrogenase E1 component: UA75_21855.
  (S)-3-Methyl-2-oxopentanoic acid + Thiamin diphosphate => 2-Methyl-1-hydroxybutyl-ThPP. (S)-3-Methyl-2-oxopentanoic acid + Thiamin diphosphate <=> 2-Methyl-1-hydroxybutyl-ThPP + CO2 (R07603, EC 1.2.4.4). Catalysed by 2-oxoisovalerate dehydrogenase E1 component subunit alpha: UA75_30450; 2-oxoisovalerate dehydrogenase E1 component subunit beta: UA75_30455; 2-oxoisovalerate dehydrogenase E1 component: UA75_21855.
  Enzyme N6-(lipoyl)lysine + 2-Methyl-1-hydroxybutyl-ThPP => [Dihydrolipoyllysine-residue (2-methylpropanoyl)transferase] S-(2-methylbutanoyl)dihydrolipoyllysine + Thiamin diphosphate. 2-Methyl-1-hydroxybutyl-ThPP + Enzyme N6-(lipoyl)lysine <=> [Dihydrolipoyllysine-residue (2-methylpropanoyl)transferase] S-(2-methylbutanoyl)dihydrolipoyllysine + Thiamin diphosphate (R07604, EC 1.2.4.4). Catalysed by 2-oxoisovalerate dehydrogenase E1 component subunit alpha: UA75_30450; 2-oxoisovalerate dehydrogenase E1 component subunit beta: UA75_30455; 2-oxoisovalerate dehydrogenase E1 component: UA75_21855.
  [Dihydrolipoyllysine-residue (2-methylpropanoyl)transferase] S-(2-methylbutanoyl)dihydrolipoyllysine => (S)-2-Methylbutanoyl-CoA + Enzyme N6-(dihydrolipoyl)lysine. (S)-2-Methylbutanoyl-CoA + Enzyme N6-(dihydrolipoyl)lysine <=> CoA + [Dihydrolipoyllysine-residue (2-methylpropanoyl)transferase] S-(2-methylbutanoyl)dihydrolipoyllysine (R03174, EC 2.3.1.168). Catalysed by 2-oxoisovalerate dehydrogenase E2 component (dihydrolipoyl transacylase): UA75_30460.
  (S)-2-Methylbutanoyl-CoA => 2-Methylbut-2-enoyl-CoA. (S)-2-Methylbutanoyl-CoA + Acceptor <=> 2-Methylbut-2-enoyl-CoA + Reduced acceptor (R03172, EC 1.3.8.5, 1.3.8.7). Catalysed by acyl-CoA dehydrogenase: UA75_13565; short-chain 2-methylacyl-CoA dehydrogenase: UA75_26745.
  2-Methylbut-2-enoyl-CoA => (2S,3S)-3-Hydroxy-2-methylbutanoyl-CoA. (2S,3S)-3-Hydroxy-2-methylbutanoyl-CoA <=> 2-Methylbut-2-enoyl-CoA + H2O (R04204, EC 4.2.1.17). Catalysed by enoyl-CoA hydratase: UA75_06365.
  2-Methylacetoacetyl-CoA => Propanoyl-CoA + Acetyl-CoA. Propanoyl-CoA + Acetyl-CoA <=> CoA + 2-Methylacetoacetyl-CoA (R00927, EC 2.3.1.16). Catalysed by acetyl-CoA acyltransferase: UA75_11785, UA75_24250.
  Acetyl-CoA <=> Acetoacetyl-CoA. 2 Acetyl-CoA <=> CoA + Acetoacetyl-CoA (R00238, EC 2.3.1.16, 2.3.1.9). Catalysed by acetyl-CoA C-acetyltransferase: UA75_03940, UA75_07190; acetyl-CoA acyltransferase: UA75_11785, UA75_24250.
  [Dihydrolipoyllysine-residue (2-methylpropanoyl)transferase] S-(2-methylpropanoyl)dihydrolipoyllysine => 2-Methylpropanoyl-CoA + Enzyme N6-(dihydrolipoyl)lysine. 2-Methylpropanoyl-CoA + Enzyme N6-(dihydrolipoyl)lysine <=> CoA + [Dihydrolipoyllysine-residue (2-methylpropanoyl)transferase] S-(2-methylpropanoyl)dihydrolipoyllysine (R02662, EC 2.3.1.168). Catalysed by 2-oxoisovalerate dehydrogenase E2 component (dihydrolipoyl transacylase): UA75_30460.
  2-Methylpropanoyl-CoA => 2-Methylprop-2-enoyl-CoA. 2-Methylpropanoyl-CoA + Acceptor <=> 2-Methylprop-2-enoyl-CoA + Reduced acceptor (R02661, EC 1.3.8.5, 1.3.8.7). Catalysed by acyl-CoA dehydrogenase: UA75_13565; short-chain 2-methylacyl-CoA dehydrogenase: UA75_26745.
  2-Methylprop-2-enoyl-CoA => (S)-3-Hydroxyisobutyryl-CoA. 2-Methylprop-2-enoyl-CoA + H2O <=> (S)-3-Hydroxyisobutyryl-CoA (R04224, EC 4.2.1.17). Catalysed by enoyl-CoA hydratase: UA75_06365.
  (S)-Methylmalonate semialdehyde => Methylmalonate. (S)-Methylmalonate semialdehyde + NAD+ + H2O <=> Methylmalonate + NADH + H+ (R03869, EC 1.2.1.3). Catalysed by aldehyde dehydrogenase (NAD+): UA75_07935, UA75_13660, UA75_14970, UA75_27945.
  3-Methylcrotonyl-CoA <=> 3-Hydroxyisovaleryl-CoA. 3-Hydroxyisovaleryl-CoA <=> 3-Methylcrotonyl-CoA + H2O (R04137, EC 4.2.1.17). Catalysed by enoyl-CoA hydratase: UA75_06365.
  Acetoacetate => Acetoacetyl-CoA. ATP + Acetoacetate + CoA <=> AMP + Diphosphate + Acetoacetyl-CoA (R01357, EC 6.2.1.16). Catalysed by acetoacetyl-CoA synthetase: UA75_00810.
  L-Valine <=> 3-Methyl-2-oxobutanoic acid. L-Valine + 2-Oxoglutarate <=> 3-Methyl-2-oxobutanoic acid + L-Glutamate (R01214, EC 2.6.1.42). Catalysed by branched-chain amino acid aminotransferase: UA75_16645, UA75_25620.
  L-Isoleucine <=> (S)-3-Methyl-2-oxopentanoic acid. L-Isoleucine + 2-Oxoglutarate <=> (S)-3-Methyl-2-oxopentanoic acid + L-Glutamate (R02199, EC 2.6.1.42). Catalysed by branched-chain amino acid aminotransferase: UA75_16645, UA75_25620.

The pathway described above: Valine, leucine and isoleucine degradation - Actinoalloteichus sp. GBA129-24
KEGG pathway acti00280
Class: Metabolism > Amino acid metabolism
